One subsystem of Gut microbiome atlas model msp_0922, a genome-scale metabolic model of unclassified Ruminococcaceae (metagenomic species pangenome msp_0922): 3 reactions.
The model file names no subsystems; reactions are grouped by the subsystem or pathway that their identifiers have in BiGG, VMH, KEGG or MetaCyc, so a group may be only a fragment of its pathway.

- NADPH + H+ + Retinal => NADP + Retinol in the cytosol. retinol: NADP+ oxidoreductase (EC 1.1.1.-, 1.1.1.300), no gene assigned.
- Retinol + Lecithin <=> 3-Lysolecithin + Retinyl ester in the cytosol. phosphatidylcholine:retinol O-acyltransferase (EC 2.3.1.135), no gene assigned.
- 11-cis-Retinol + Palmitoylphosphatidylcholine <=> 11-cis-Retinyl palmitate + 3-Lysolecithin in the cytosol. phosphatidylcholine:retinol O-acyltransferase (EC 2.3.1.135), no gene assigned.

Subsystem: Retinol metabolism